A KEGG organism pathway
Organism: Pectobacterium parvum (Prokaryotes > Bacteria > Enterobacteria > Pectobacterium)
Derived from the reference map by orthology, which does not show that the pathway is active here.

Reaction sequence 1
1) D-Glucuronate <=> D-Fructuronate (R01482, EC 5.3.1.12). Catalysed by glucuronate isomerase: uxaC (LOZ86_19490).
2) D-Fructuronate <=> D-Mannonate. D-Mannonate + NAD+ <=> D-Fructuronate + NADH + H+ (R02454, EC 1.1.1.57). Catalysed by fructuronate reductase: LOZ86_04385, LOZ86_05420.
3) D-Mannonate <=> 2-Dehydro-3-deoxy-D-gluconate. D-Mannonate <=> 2-Dehydro-3-deoxy-D-gluconate + H2O (R05606, EC 4.2.1.8). Catalysed by mannonate dehydratase: uxuA (LOZ86_15890); mannonate dehydratase: LOZ86_05405, LOZ86_20350, LOZ86_01770.
4) 2-Dehydro-3-deoxy-D-gluconate <=> 2-Dehydro-3-deoxy-6-phospho-D-gluconate. ATP + 2-Dehydro-3-deoxy-D-gluconate <=> ADP + 2-Dehydro-3-deoxy-6-phospho-D-gluconate (R01541, EC 2.7.1.45). Catalysed by 2-dehydro-3-deoxygluconokinase: LOZ86_00445.
5) 2-Dehydro-3-deoxy-6-phospho-D-gluconate <=> Pyruvate + D-Glyceraldehyde 3-phosphate. 2-Dehydro-3-deoxy-6-phospho-D-gluconate <=> D-Glyceraldehyde 3-phosphate + Pyruvate (R05605, EC 4.1.2.14). Catalysed by 2-dehydro-3-deoxyphosphogluconate aldolase / (4S)-4-hydroxy-2-oxoglutarate aldolase: LOZ86_09435.

Reaction sequence 2
1) D-Galacturonate <=> D-Tagaturonate (R01983, EC 5.3.1.12). Catalysed by glucuronate isomerase: uxaC.
2) D-Tagaturonate => D-Altronate. D-Altronate + NAD+ <=> D-Tagaturonate + NADH + H+ (R02555, EC 1.1.1.58). Catalysed by tagaturonate reductase: LOZ86_19485.
3) D-Altronate => 2-Dehydro-3-deoxy-D-gluconate. D-Altronate <=> 2-Dehydro-3-deoxy-D-gluconate + H2O (R01540, EC 4.2.1.7). Catalysed by altronate hydrolase: LOZ86_19480.
4) 2-Dehydro-3-deoxy-D-gluconate <=> 2-Dehydro-3-deoxy-6-phospho-D-gluconate. Reaction R01541 (LOZ86_00445), as in step 4 of reaction sequence 1.
5) 2-Dehydro-3-deoxy-6-phospho-D-gluconate <=> Pyruvate + D-Glyceraldehyde 3-phosphate. Reaction R05605 (LOZ86_09435), as in step 5 of reaction sequence 1.

Further reactions
UDP-glucose <=> UDP-glucuronate. UDP-glucose + H2O + 2 NAD+ <=> UDP-glucuronate + 2 NADH + 2 H+ (R00286, EC 1.1.1.22). Catalysed by UDPglucose 6-dehydrogenase: LOZ86_14675.
D-Xylulose <=> D-Xylulose 5-phosphate. ATP + D-Xylulose <=> ADP + D-Xylulose 5-phosphate (R01639, EC 2.7.1.17). Catalysed by xylulokinase: xylB (LOZ86_01245).
Pectin => Pectate. Pectin + n H2O <=> n Methanol + Pectate (R02362, EC 3.1.1.11). Catalysed by pectinesterase: LOZ86_06195, LOZ86_01295.
D-Glucose 1-phosphate => UDP-glucose. UTP + D-Glucose 1-phosphate <=> Diphosphate + UDP-glucose (R00289, EC 2.7.7.9). Catalysed by UTP--glucose-1-phosphate uridylyltransferase: LOZ86_07125, galU (LOZ86_10255).
L-Gulonate <=> D-Fructuronate. L-Gulonate + NAD+ <=> D-Fructuronate + NADH + H+ (R10848, EC 1.1.1.380). Catalysed by L-gulonate 5-dehydrogenase: LOZ86_05410.
L-Xylulose <=> L-Xylulose 1-phosphate. ATP + L-Xylulose <=> ADP + L-Xylulose 1-phosphate (R01902, EC 2.7.1.5). Catalysed by rhamnulokinase: rhaB (LOZ86_19715).
L-Xylulose 1-phosphate <=> Glycerone phosphate + Glycolaldehyde (R01785, EC 4.1.2.19). Catalysed by rhamnulose-1-phosphate aldolase: rhaD (LOZ86_19725).
D-Xylose <=> D-Xylulose (R01432, EC 5.3.1.5). Catalysed by xylose isomerase: xylA (LOZ86_01250).
Pectate => 4-(4-Deoxy-alpha-D-gluc-4-enuronosyl)-D-galacturonate. Pectate <=> 4-(4-Deoxy-alpha-D-gluc-4-enuronosyl)-D-galacturonate + Pectate (R02361, EC 4.2.2.2, 4.2.2.9). Catalysed by pectate lyase: LOZ86_10580, LOZ86_14445, LOZ86_03025, LOZ86_03030, LOZ86_03035; pectate disaccharide-lyase: LOZ86_09635; pectate disaccharide-lyase: LOZ86_00635.
4-(4-Deoxy-alpha-D-gluc-4-enuronosyl)-D-galacturonate => 5-Dehydro-4-deoxy-D-glucuronate. 4-(4-Deoxy-alpha-D-gluc-4-enuronosyl)-D-galacturonate <=> 2 5-Dehydro-4-deoxy-D-glucuronate (R04382, EC 4.2.2.6). Catalysed by oligogalacturonide lyase: LOZ86_09510.
5-Dehydro-4-deoxy-D-glucuronate <=> (4S)-4,6-Dihydroxy-2,5-dioxohexanoate (R04383, EC 5.3.1.17). Catalysed by 4-deoxy-L-threo-5-hexosulose-uronate ketol-isomerase: kduI (LOZ86_02800).
Digalacturonate => 4-Deoxy-L-threo-hex-4-enopyranuronate. Digalacturonate <=> 4-Deoxy-L-threo-hex-4-enopyranuronate + D-Galacturonate (R13198, EC 4.2.2.6). Catalysed by oligogalacturonide lyase: LOZ86_09510.
4-Deoxy-L-threo-hex-4-enopyranuronate <=> 5-Dehydro-4-deoxy-D-glucuronate (R13196, EC 4.2.99.25). Catalysed by unsaturated pyranuronate lyase: LOZ86_09650.
2-Dehydro-3-deoxy-D-gluconate <=> (4S)-4,6-Dihydroxy-2,5-dioxohexanoate. 2-Dehydro-3-deoxy-D-gluconate + NAD+ <=> (4S)-4,6-Dihydroxy-2,5-dioxohexanoate + NADH + H+ (R01542, EC 1.1.1.127). Catalysed by 2-dehydro-3-deoxy-D-gluconate 5-dehydrogenase: kduD (LOZ86_09640).
D-Ribulose 5-phosphate <=> D-Xylulose 5-phosphate (R01529, EC 5.1.3.1). Catalysed by ribulose-phosphate 3-epimerase: rpe (LOZ86_02930).
D-Ribulose <=> D-Ribulose 5-phosphate. ATP + D-Ribulose <=> ADP + D-Ribulose 5-phosphate (R01526, EC 2.7.1.16). Catalysed by L-ribulokinase: LOZ86_10800.
L-Arabinose <=> L-Ribulose (R01761, EC 5.3.1.4). Catalysed by L-arabinose isomerase: araA (LOZ86_10795).
L-Ribulose <=> L-Ribulose 5-phosphate. ATP + L-Ribulose <=> ADP + L-Ribulose 5-phosphate (R02439, EC 2.7.1.16). Catalysed by L-ribulokinase: LOZ86_10800.
L-Ribulose 5-phosphate <=> D-Xylulose 5-phosphate (R05850, EC 5.1.3.4). Catalysed by L-ribulose-5-phosphate 4-epimerase: araD (LOZ86_11850).

Name of this pathway: Pentose and glucuronate interconversions - Pectobacterium parvum
KEGG pathway ppav00040
Class: Metabolism > Carbohydrate metabolism

Modules complete in this genome
Glucuronate degradation, glucuronate => pyruvate + glyceraldehyde-3P (M00061)
Galacturonate degradation, bacteria, galacturonate => pyruvate + glyceraldehyde-3P (M00631)
